YL32 (AGStecher/OMM12-Resource), a genome-scale metabolic model of Enterocloster clostridioformis: subsystems with one or two reactions (part 1 of 4)

pyruvate fermentation to acetoin III
1. pyruvate:thiamin diphosphate acetaldehydetransferase (decarboxylating) (rxn00011_c0), EC 2.2.1.6, 4.1.3.18
   H+ + Pyruvate + TPP => CO2 + 2-Hydroxyethyl-ThPP  (cytosol)
   Genes: QQR02777_1 or QQR03117_1

acetaldehyde biosynthesis II
1. pyruvate:thiamin diphosphate acetaldehydetransferase (decarboxylating) (rxn00011_c0), EC 2.2.1.6, 4.1.3.18
   H+ + Pyruvate + TPP => CO2 + 2-Hydroxyethyl-ThPP  (cytosol)
   Genes: QQR02777_1 or QQR03117_1

alkylnitronates degradation
1. 2-Nitropropane:oxygen 2-oxidoreductase (rxn00019_c0), EC 1.13.12.16, 1.13.11.32
   O2 + 2 2-Nitropropane => 2 H+ + 2 Nitrite + 2 Acetone  (cytosol)
   Genes: QQR00598_1

lychnose and isolychnose biosynthesis
1. raffinose:raffinose 1F-alpha-D-galactosyltransferase (rxn00031_c0), EC 2.4.1.166
   2 Melitose <=> Sucrose + 1F-alpha-D-Galactosylraffinose  (cytosol)
   Genes: QQR03109_1
2. raffinose:raffinose 3F-alpha-D-galactosyltransferase (rxn13958_c0), EC 2.4.1.166
   2 Melitose <=> Sucrose + 3F-alpha-D-Galactosylraffinose  (cytosol)
   Genes: QQR03109_1

stellariose and mediose biosynthesis
1. raffinose:raffinose 1F-alpha-D-galactosyltransferase (rxn00031_c0), EC 2.4.1.166
   2 Melitose <=> Sucrose + 1F-alpha-D-Galactosylraffinose  (cytosol)
   Genes: QQR03109_1
2. raffinose:raffinose 3F-alpha-D-galactosyltransferase (rxn13958_c0), EC 2.4.1.166
   2 Melitose <=> Sucrose + 3F-alpha-D-Galactosylraffinose  (cytosol)
   Genes: QQR03109_1

PWY2B4Q-9
1. ATP phosphohydrolase (protein-secreting) (rxn00062_c0), EC 7.1.2.2, 3.6.3.14
   H2O + ATP => Phosphate + H+ + ADP  (cytosol)
   Genes: ((QQQ98301_1 or QQQ98646_1 or QQR00723_1) and QQR00721_1) or QQQ98159_1 or QQQ98405_1 or QQQ98717_1 or QQQ99697_1 or QQQ99743_1 or QQR01136_1 or QQR01228_1 or QQR02167_1 or QQR02175_1 or QQR02426_1 or QQR02427_1 or QQR02527_1 or QQR02756_1 or QQR03076_1 or QQR03591_1

arsenate detoxification III (mycothiol)
1. ATP phosphohydrolase (protein-secreting) (rxn00062_c0), EC 7.1.2.2, 3.6.3.14
   H2O + ATP => Phosphate + H+ + ADP  (cytosol)
   Genes: ((QQQ98301_1 or QQQ98646_1 or QQR00723_1) and QQR00721_1) or QQQ98159_1 or QQQ98405_1 or QQQ98717_1 or QQQ99697_1 or QQQ99743_1 or QQR01136_1 or QQR01228_1 or QQR02167_1 or QQR02175_1 or QQR02426_1 or QQR02427_1 or QQR02527_1 or QQR02756_1 or QQR03076_1 or QQR03591_1
2. ATP phosphohydrolase (ferric-ion-transporting) (rxn05195_c0), EC 3.6.3.30, 7.2.2.e
   H2O [cytosol] + ATP [cytosol] + fe3 [extracellular space] => Phosphate [cytosol] + H+ [cytosol] + ADP [cytosol] + fe3 [cytosol]
   Genes: QQQ98159_1 or QQQ99137_1 or QQR00491_1 or QQR01134_1 or QQR01228_1 or QQR02176_1 or QQR02527_1 or QQR02756_1

oleandomycin activation/inactivation
1. ATP phosphohydrolase (protein-secreting) (rxn00062_c0), EC 7.1.2.2, 3.6.3.14
   H2O + ATP => Phosphate + H+ + ADP  (cytosol)
   Genes: ((QQQ98301_1 or QQQ98646_1 or QQR00723_1) and QQR00721_1) or QQQ98159_1 or QQQ98405_1 or QQQ98717_1 or QQQ99697_1 or QQQ99743_1 or QQR01136_1 or QQR01228_1 or QQR02167_1 or QQR02175_1 or QQR02426_1 or QQR02427_1 or QQR02527_1 or QQR02756_1 or QQR03076_1 or QQR03591_1
2. xenobiotic-transporting ATPase (rxn05641_c0), EC 7.6.2.2, 3.6.3.44
   H2O [cytosol] + ATP [cytosol] + Puromycin [cytosol] => Phosphate [cytosol] + H+ [cytosol] + ADP [cytosol] + Puromycin [extracellular space]
   Genes: QQR01136_1 or QQR01228_1 or QQR02426_1 or QQR02427_1 or QQR03076_1

arsenate detoxification II
1. ATP phosphohydrolase (protein-secreting) (rxn00062_c0), EC 7.1.2.2, 3.6.3.14
   H2O + ATP => Phosphate + H+ + ADP  (cytosol)
   Genes: ((QQQ98301_1 or QQQ98646_1 or QQR00723_1) and QQR00721_1) or QQQ98159_1 or QQQ98405_1 or QQQ98717_1 or QQQ99697_1 or QQQ99743_1 or QQR01136_1 or QQR01228_1 or QQR02167_1 or QQR02175_1 or QQR02426_1 or QQR02427_1 or QQR02527_1 or QQR02756_1 or QQR03076_1 or QQR03591_1
2. ATP phosphohydrolase (ferric-ion-transporting) (rxn05195_c0), EC 3.6.3.30, 7.2.2.e
   H2O [cytosol] + ATP [cytosol] + fe3 [extracellular space] => Phosphate [cytosol] + H+ [cytosol] + ADP [cytosol] + fe3 [cytosol]
   Genes: QQQ98159_1 or QQQ99137_1 or QQR00491_1 or QQR01134_1 or QQR01228_1 or QQR02176_1 or QQR02527_1 or QQR02756_1

roxarsone degradation I
1. ATP phosphohydrolase (protein-secreting) (rxn00062_c0), EC 7.1.2.2, 3.6.3.14
   H2O + ATP => Phosphate + H+ + ADP  (cytosol)
   Genes: ((QQQ98301_1 or QQQ98646_1 or QQR00723_1) and QQR00721_1) or QQQ98159_1 or QQQ98405_1 or QQQ98717_1 or QQQ99697_1 or QQQ99743_1 or QQR01136_1 or QQR01228_1 or QQR02167_1 or QQR02175_1 or QQR02426_1 or QQR02427_1 or QQR02527_1 or QQR02756_1 or QQR03076_1 or QQR03591_1
2. ATP phosphohydrolase (ferric-ion-transporting) (rxn05195_c0), EC 3.6.3.30, 7.2.2.e
   H2O [cytosol] + ATP [cytosol] + fe3 [extracellular space] => Phosphate [cytosol] + H+ [cytosol] + ADP [cytosol] + fe3 [cytosol]
   Genes: QQQ98159_1 or QQQ99137_1 or QQR00491_1 or QQR01134_1 or QQR01228_1 or QQR02176_1 or QQR02527_1 or QQR02756_1

PWY-8421
1. ATP phosphohydrolase (protein-secreting) (rxn00062_c0), EC 7.1.2.2, 3.6.3.14
   H2O + ATP => Phosphate + H+ + ADP  (cytosol)
   Genes: ((QQQ98301_1 or QQQ98646_1 or QQR00723_1) and QQR00721_1) or QQQ98159_1 or QQQ98405_1 or QQQ98717_1 or QQQ99697_1 or QQQ99743_1 or QQR01136_1 or QQR01228_1 or QQR02167_1 or QQR02175_1 or QQR02426_1 or QQR02427_1 or QQR02527_1 or QQR02756_1 or QQR03076_1 or QQR03591_1

PWY-8422
1. ATP phosphohydrolase (protein-secreting) (rxn00062_c0), EC 7.1.2.2, 3.6.3.14
   H2O + ATP => Phosphate + H+ + ADP  (cytosol)
   Genes: ((QQQ98301_1 or QQQ98646_1 or QQR00723_1) and QQR00721_1) or QQQ98159_1 or QQQ98405_1 or QQQ98717_1 or QQQ99697_1 or QQQ99743_1 or QQR01136_1 or QQR01228_1 or QQR02167_1 or QQR02175_1 or QQR02426_1 or QQR02427_1 or QQR02527_1 or QQR02756_1 or QQR03076_1 or QQR03591_1

PWY-8423
1. ATP phosphohydrolase (protein-secreting) (rxn00062_c0), EC 7.1.2.2, 3.6.3.14
   H2O + ATP => Phosphate + H+ + ADP  (cytosol)
   Genes: ((QQQ98301_1 or QQQ98646_1 or QQR00723_1) and QQR00721_1) or QQQ98159_1 or QQQ98405_1 or QQQ98717_1 or QQQ99697_1 or QQQ99743_1 or QQR01136_1 or QQR01228_1 or QQR02167_1 or QQR02175_1 or QQR02426_1 or QQR02427_1 or QQR02527_1 or QQR02756_1 or QQR03076_1 or QQR03591_1

PI-ABC-TRANS
1. ATP phosphohydrolase (protein-secreting) (rxn00062_c0), EC 7.1.2.2, 3.6.3.14
   H2O + ATP => Phosphate + H+ + ADP  (cytosol)
   Genes: ((QQQ98301_1 or QQQ98646_1 or QQR00723_1) and QQR00721_1) or QQQ98159_1 or QQQ98405_1 or QQQ98717_1 or QQQ99697_1 or QQQ99743_1 or QQR01136_1 or QQR01228_1 or QQR02167_1 or QQR02175_1 or QQR02426_1 or QQR02427_1 or QQR02527_1 or QQR02756_1 or QQR03076_1 or QQR03591_1
2. phosphate-transporting ATPase (rxn05145_c0), EC 3.6.3.27, 3.A.1.7.-, 7.3.2.1
   H2O [cytosol] + ATP [cytosol] + Phosphate [extracellular space] => 2 Phosphate [cytosol] + H+ [cytosol] + ADP [cytosol]
   Genes: QQQ99697_1 or QQQ99743_1 or QQR01787_1 or QQR02176_1 or QQR03591_1

NA-F0F1ATPSYN
1. ATP phosphohydrolase (protein-secreting) (rxn00062_c0), EC 7.1.2.2, 3.6.3.14
   H2O + ATP => Phosphate + H+ + ADP  (cytosol)
   Genes: ((QQQ98301_1 or QQQ98646_1 or QQR00723_1) and QQR00721_1) or QQQ98159_1 or QQQ98405_1 or QQQ98717_1 or QQQ99697_1 or QQQ99743_1 or QQR01136_1 or QQR01228_1 or QQR02167_1 or QQR02175_1 or QQR02426_1 or QQR02427_1 or QQR02527_1 or QQR02756_1 or QQR03076_1 or QQR03591_1
2. Na+ F1FO ATP synthase (rxn90055_c0), EC 7.2.2.1, 3.6.3.15
   Phosphate [cytosol] + H+ [cytosol] + ADP [cytosol] + 4 Na+ [extracellular space] => H2O [cytosol] + ATP [cytosol] + 4 Na+ [cytosol]
   Genes: QQR00721_1 and QQR00723_1

L-glutamate biosynthesis IV
1. L-glutamate:NAD+ oxidoreductase (transaminating) (rxn00069_c0), EC 1.4.1.14
   NAD + 2 L-Glutamate <=> H+ + NADH + 2-Oxoglutarate + L-Glutamine  (cytosol)
   Genes: QQQ99890_1 and (QQQ99891_1 or QQR01817_1 or QQR02142_1 or QQR04134_1)

L-glutamine degradation II
1. L-Glutamate:NADP+ oxidoreductase (transaminating) (rxn00085_c0), EC 1.4.1.13, 2.6.1.53
   H+ + 2-Oxoglutarate + L-Glutamine + NADPH => 2 L-Glutamate + NADP  (cytosol)
   Genes: QQQ99890_1 and (QQQ99891_1 or QQR01817_1 or QQR02142_1)

NAD biosynthesis III (from nicotinamide)
1. ATP:nicotinamide-nucleotide adenylyltransferase (rxn00105_c0), EC 2.7.7.18
   ATP + Nicotinamide ribonucleotide <=> PPi + NAD  (cytosol)
2. ATP:nicotinamide-nucleotide adenylyltransferase (rxn02155_c0), EC 2.7.7.18
   ATP + Nicotinate ribonucleotide <=> PPi + Deamido-NAD  (cytosol)

NAD salvage pathway IV (from nicotinamide riboside)
1. ATP:nicotinamide-nucleotide adenylyltransferase (rxn00105_c0), EC 2.7.7.18
   ATP + Nicotinamide ribonucleotide <=> PPi + NAD  (cytosol)
2. ATP:nicotinamide-nucleotide adenylyltransferase (rxn02155_c0), EC 2.7.7.18
   ATP + Nicotinate ribonucleotide <=> PPi + Deamido-NAD  (cytosol)

guadinomine B biosynthesis
1. Carbon-dioxide:ammonia ligase (ADP-forming,carbamate-phosphorylating) (rxn00113_c0), EC 6.3.4.16, 2.7.2.5
   H2O + CO2 + 2 ATP + NH3 => Phosphate + 3 H+ + 2 ADP + Carbamoylphosphate  (cytosol)
   Genes: QQR02300_1

flavin biosynthesis IV (mammalian)
1. ATP:riboflavin 5'-phosphotransferase (rxn00392_c0), EC 2.7.1.26
   Riboflavin + ATP => H+ + ADP + FMN  (cytosol)
2. ATP:FMN adenylyltransferase (rxn00122_c0), EC 2.7.7.2
   ATP + FMN <=> PPi + FAD  (cytosol)

ethylene biosynthesis I (plants)
1. ATP:L-methionine S-adenosyltransferase (rxn00126_c0), EC 2.5.1.6, 2.4.2.13
   H2O + ATP + L-Methionine => PPi + Phosphate + H+ + S-Adenosyl-L-methionine  (cytosol)
   Genes: QQR03843_1 or QQR04194_1
2. ATP:L-selenomethione S-adenosyltransferase (rxn03264_c0), EC 2.5.1.6, 2.4.2.13
   H2O + ATP + Selenomethionine => PPi + Phosphate + H+ + Se-Adenosylselenomethionine  (cytosol)
   Genes: QQR03843_1 or QQR04194_1

L-methionine degradation I (to L-homocysteine)
1. ATP:L-methionine S-adenosyltransferase (rxn00126_c0), EC 2.5.1.6, 2.4.2.13
   H2O + ATP + L-Methionine => PPi + Phosphate + H+ + S-Adenosyl-L-methionine  (cytosol)
   Genes: QQR03843_1 or QQR04194_1
2. ATP:L-selenomethione S-adenosyltransferase (rxn03264_c0), EC 2.5.1.6, 2.4.2.13
   H2O + ATP + Selenomethionine => PPi + Phosphate + H+ + Se-Adenosylselenomethionine  (cytosol)
   Genes: QQR03843_1 or QQR04194_1

2'-deoxymugineic acid phytosiderophore biosynthesis
1. ATP:L-methionine S-adenosyltransferase (rxn00126_c0), EC 2.5.1.6, 2.4.2.13
   H2O + ATP + L-Methionine => PPi + Phosphate + H+ + S-Adenosyl-L-methionine  (cytosol)
   Genes: QQR03843_1 or QQR04194_1
2. ATP:L-selenomethione S-adenosyltransferase (rxn03264_c0), EC 2.5.1.6, 2.4.2.13
   H2O + ATP + Selenomethionine => PPi + Phosphate + H+ + Se-Adenosylselenomethionine  (cytosol)
   Genes: QQR03843_1 or QQR04194_1

S-adenosyl-L-methionine biosynthesis
1. ATP:L-methionine S-adenosyltransferase (rxn00126_c0), EC 2.5.1.6, 2.4.2.13
   H2O + ATP + L-Methionine => PPi + Phosphate + H+ + S-Adenosyl-L-methionine  (cytosol)
   Genes: QQR03843_1 or QQR04194_1
2. ATP:L-selenomethione S-adenosyltransferase (rxn03264_c0), EC 2.5.1.6, 2.4.2.13
   H2O + ATP + Selenomethionine => PPi + Phosphate + H+ + Se-Adenosylselenomethionine  (cytosol)
   Genes: QQR03843_1 or QQR04194_1

L-malate degradation II
1. (S)-malate:NAD+ oxidoreductase (decarboxylating) (rxn00159_c0), EC 1.1.1.38
   NAD + L-Malate => CO2 + Pyruvate + NADH  (cytosol)
   Genes: QQR00747_1 or QQR00988_1
2. oxaloacetate carboxy-lyase (pyruvate-forming) (rxn00162_c0), EC 4.1.1.112, 4.1.1.3, 7.2.4.2
   H+ + Oxaloacetate => CO2 + Pyruvate  (cytosol)
   Genes: ((QQQ98842_1 or QQR01225_1) and QQQ98843_1) or QQR00747_1 or QQR00988_1

hypoglycin biosynthesis
1. L-serine ammonia-lyase (rxn00165_c0), EC 4.3.1.17, 4.2.1.13
   L-Serine => Pyruvate + NH3  (cytosol)
   Genes: QQR01117_1
2. L-threonine ammonia-lyase (2-oxobutanoate-forming) (rxn00737_c0), EC 4.3.1.19, 4.2.1.16
   L-Threonine => NH3 + 2-Oxobutyrate  (cytosol)
   Genes: QQR00642_1

D-serine degradation
1. D-serine ammonia-lyase (rxn00166_c0), EC 4.3.1.18, 4.2.1.14
   D-Serine => Pyruvate + NH3  (cytosol)
   Genes: QQQ99814_1

2-aminoethylphosphonate degradation I
1. acetaldehyde:NAD+ oxidoreductase (CoA-acetylating) (rxn00171_c0), EC 1.2.1.10
   NAD + CoA + Acetaldehyde <=> H+ + NADH + Acetyl-CoA  (cytosol)
   Genes: QQQ99531_1 or QQR00571_1 or QQR04193_1
2. butanal:NAD+ oxidoreductase (CoA-acylating) (rxn00869_c0), EC 1.2.1.57
   NAD + CoA + Butanal <=> H+ + NADH + Butyryl-CoA  (cytosol)
   Genes: QQQ99531_1 or QQR00571_1 or QQR03842_1 or QQR04193_1

L-threonine degradation IV
1. acetaldehyde:NAD+ oxidoreductase (CoA-acetylating) (rxn00171_c0), EC 1.2.1.10
   NAD + CoA + Acetaldehyde <=> H+ + NADH + Acetyl-CoA  (cytosol)
   Genes: QQQ99531_1 or QQR00571_1 or QQR04193_1
2. butanal:NAD+ oxidoreductase (CoA-acylating) (rxn00869_c0), EC 1.2.1.57
   NAD + CoA + Butanal <=> H+ + NADH + Butyryl-CoA  (cytosol)
   Genes: QQQ99531_1 or QQR00571_1 or QQR03842_1 or QQR04193_1

triethylamine degradation
1. acetaldehyde:NAD+ oxidoreductase (CoA-acetylating) (rxn00171_c0), EC 1.2.1.10
   NAD + CoA + Acetaldehyde <=> H+ + NADH + Acetyl-CoA  (cytosol)
   Genes: QQQ99531_1 or QQR00571_1 or QQR04193_1
2. butanal:NAD+ oxidoreductase (CoA-acylating) (rxn00869_c0), EC 1.2.1.57
   NAD + CoA + Butanal <=> H+ + NADH + Butyryl-CoA  (cytosol)
   Genes: QQQ99531_1 or QQR00571_1 or QQR03842_1 or QQR04193_1

sulfoacetaldehyde degradation IV
1. acetaldehyde:NAD+ oxidoreductase (CoA-acetylating) (rxn00171_c0), EC 1.2.1.10
   NAD + CoA + Acetaldehyde <=> H+ + NADH + Acetyl-CoA  (cytosol)
   Genes: QQQ99531_1 or QQR00571_1 or QQR04193_1
2. butanal:NAD+ oxidoreductase (CoA-acylating) (rxn00869_c0), EC 1.2.1.57
   NAD + CoA + Butanal <=> H+ + NADH + Butyryl-CoA  (cytosol)
   Genes: QQQ99531_1 or QQR00571_1 or QQR03842_1 or QQR04193_1

acetate and ATP formation from acetyl-CoA I
1. acetyl-CoA:phosphate acetyltransferase (rxn00173_c0), EC 2.3.1.8
   Phosphate + Acetyl-CoA <=> CoA + Acetylphosphate  (cytosol)
   Genes: QQR00549_1
2. ATP:acetate phosphotransferase (rxn00225_c0), EC 2.7.2.1
   ATP + Acetate <=> ADP + Acetylphosphate  (cytosol)
   Genes: QQR00550_1

sulfoacetaldehyde degradation I
1. acetyl-CoA:phosphate acetyltransferase (rxn00173_c0), EC 2.3.1.8
   Phosphate + Acetyl-CoA <=> CoA + Acetylphosphate  (cytosol)
   Genes: QQR00549_1
2. acetyl-phosphate:sulfite S-acetyltransferase (acyl-phosphate hydrolysing, 2-oxoethyl-forming) (rxn03923_c0), EC 2.3.3.15, 4.4.1.12
   Phosphate + Sulfoacetaldehyde => Acetylphosphate + Sulfite  (cytosol)
   Genes: QQR02777_1

pyruvate fermentation to acetate II
1. acetyl-CoA:phosphate acetyltransferase (rxn00173_c0), EC 2.3.1.8
   Phosphate + Acetyl-CoA <=> CoA + Acetylphosphate  (cytosol)
   Genes: QQR00549_1
2. ATP:acetate phosphotransferase (rxn00225_c0), EC 2.7.2.1
   ATP + Acetate <=> ADP + Acetylphosphate  (cytosol)
   Genes: QQR00550_1

sulfolactate degradation II
1. acetyl-CoA:phosphate acetyltransferase (rxn00173_c0), EC 2.3.1.8
   Phosphate + Acetyl-CoA <=> CoA + Acetylphosphate  (cytosol)
   Genes: QQR00549_1
2. acetyl-phosphate:sulfite S-acetyltransferase (acyl-phosphate hydrolysing, 2-oxoethyl-forming) (rxn03923_c0), EC 2.3.3.15, 4.4.1.12
   Phosphate + Sulfoacetaldehyde => Acetylphosphate + Sulfite  (cytosol)
   Genes: QQR02777_1

acetoacetate degradation (to acetyl CoA)
1. Acetyl-CoA:acetyl-CoA C-acetyltransferase (rxn00178_c0), EC 2.3.1.16, 2.3.1.9
   2 Acetyl-CoA <=> CoA + Acetoacetyl-CoA  (cytosol)
   Genes: QQQ98115_1 or QQR01420_1
2. butanoyl-CoA:acetyl-CoA C-butanoyltransferase (rxn00874_c0), EC 2.3.1.9, 2.3.1.16
   Acetyl-CoA + Butyryl-CoA <=> CoA + 3-Oxohexanoyl-CoA  (cytosol)
   Genes: QQQ98115_1

polyhydroxybutanoate biosynthesis
1. Acetyl-CoA:acetyl-CoA C-acetyltransferase (rxn00178_c0), EC 2.3.1.16, 2.3.1.9
   2 Acetyl-CoA <=> CoA + Acetoacetyl-CoA  (cytosol)
   Genes: QQQ98115_1 or QQR01420_1
2. butanoyl-CoA:acetyl-CoA C-butanoyltransferase (rxn00874_c0), EC 2.3.1.9, 2.3.1.16
   Acetyl-CoA + Butyryl-CoA <=> CoA + 3-Oxohexanoyl-CoA  (cytosol)
   Genes: QQQ98115_1

ketolysis
1. Acetyl-CoA:acetyl-CoA C-acetyltransferase (rxn00178_c0), EC 2.3.1.16, 2.3.1.9
   2 Acetyl-CoA <=> CoA + Acetoacetyl-CoA  (cytosol)
   Genes: QQQ98115_1 or QQR01420_1
2. butanoyl-CoA:acetyl-CoA C-butanoyltransferase (rxn00874_c0), EC 2.3.1.9, 2.3.1.16
   Acetyl-CoA + Butyryl-CoA <=> CoA + 3-Oxohexanoyl-CoA  (cytosol)
   Genes: QQQ98115_1

L-alanine degradation II (to D-lactate)
1. L-Glutamate:NAD+ oxidoreductase (deaminating) (rxn00182_c0), EC 1.4.1.3
   H2O + NAD + L-Glutamate <=> H+ + NADH + 2-Oxoglutarate + NH3  (cytosol)
   Genes: QQR03425_1 or QQR03827_1 or QQR03837_1

L-glutamate degradation I
1. L-Glutamate:NAD+ oxidoreductase (deaminating) (rxn00182_c0), EC 1.4.1.3
   H2O + NAD + L-Glutamate <=> H+ + NADH + 2-Oxoglutarate + NH3  (cytosol)
   Genes: QQR03425_1 or QQR03827_1 or QQR03837_1

L-glutamate biosynthesis II
1. L-Glutamate:NAD+ oxidoreductase (deaminating) (rxn00182_c0), EC 1.4.1.3
   H2O + NAD + L-Glutamate <=> H+ + NADH + 2-Oxoglutarate + NH3  (cytosol)
   Genes: QQR03425_1 or QQR03827_1 or QQR03837_1
2. L-Glutamate:NADP+ oxidoreductase (deaminating) (rxn00184_c0), EC 1.4.1.4
   H2O + L-Glutamate + NADP <=> H+ + 2-Oxoglutarate + NADPH + NH3  (cytosol)
   Genes: (QQQ99890_1 and (QQQ99891_1 or QQR01817_1 or QQR02142_1)) or QQR03425_1 or QQR03827_1

L-glutamate degradation X
1. L-Glutamate:NAD+ oxidoreductase (deaminating) (rxn00182_c0), EC 1.4.1.3
   H2O + NAD + L-Glutamate <=> H+ + NADH + 2-Oxoglutarate + NH3  (cytosol)
   Genes: QQR03425_1 or QQR03827_1 or QQR03837_1
2. L-Glutamate:NADP+ oxidoreductase (deaminating) (rxn00184_c0), EC 1.4.1.4
   H2O + L-Glutamate + NADP <=> H+ + 2-Oxoglutarate + NADPH + NH3  (cytosol)
   Genes: (QQQ99890_1 and (QQQ99891_1 or QQR01817_1 or QQR02142_1)) or QQR03425_1 or QQR03827_1

ethene biosynthesis IV (engineered)
1. L-Glutamate:NAD+ oxidoreductase (deaminating) (rxn00182_c0), EC 1.4.1.3
   H2O + NAD + L-Glutamate <=> H+ + NADH + 2-Oxoglutarate + NH3  (cytosol)
   Genes: QQR03425_1 or QQR03827_1 or QQR03837_1

L-glutamate biosynthesis III
1. L-Glutamate:NADP+ oxidoreductase (deaminating) (rxn00184_c0), EC 1.4.1.4
   H2O + L-Glutamate + NADP <=> H+ + 2-Oxoglutarate + NADPH + NH3  (cytosol)
   Genes: (QQQ99890_1 and (QQQ99891_1 or QQR01817_1 or QQR02142_1)) or QQR03425_1 or QQR03827_1

5-oxo-L-proline metabolism
1. 5-oxo-L-proline amidohydrolase (ATP-hydrolysing) (rxn00186_c0), EC 3.5.2.9
   2 H2O + ATP + 5-Oxoproline => Phosphate + H+ + ADP + L-Glutamate  (cytosol)
   Genes: QQR03426_1

L-glutamine degradation I
1. L-Glutamine amidohydrolase (rxn00189_c0), EC 3.5.1.38, 3.5.1.2
   H2O + L-Glutamine => L-Glutamate + NH3  (cytosol)
   Genes: QQQ99354_1
2. D-Glutamine amidohydrolase (rxn01153_c0), EC 3.5.1.38, 3.5.1.2
   H2O + D-Glutamine => NH3 + D-Glutamate  (cytosol)
   Genes: QQQ99354_1

L-glutamate biosynthesis I
1. L-Glutamine amidohydrolase (rxn00189_c0), EC 3.5.1.38, 3.5.1.2
   H2O + L-Glutamine => L-Glutamate + NH3  (cytosol)
   Genes: QQQ99354_1
2. D-Glutamine amidohydrolase (rxn01153_c0), EC 3.5.1.38, 3.5.1.2
   H2O + D-Glutamine => NH3 + D-Glutamate  (cytosol)
   Genes: QQQ99354_1

trans-4-hydroxy-L-proline degradation II
1. 2,5-dioxopentanoate:NADP+ 5-oxidoreductase (rxn00196_c0), EC 1.2.1.3, 1.1.1.70
   H2O + NADP + 2,5-Dioxopentanoate <=> 2 H+ + 2-Oxoglutarate + NADPH  (cytosol)
   Genes: QQR03842_1

L-arabinose degradation III
1. 2,5-dioxopentanoate:NADP+ 5-oxidoreductase (rxn00196_c0), EC 1.2.1.3, 1.1.1.70
   H2O + NADP + 2,5-Dioxopentanoate <=> 2 H+ + 2-Oxoglutarate + NADPH  (cytosol)
   Genes: QQR03842_1
2. L-Arabinonate hydro-lyase (rxn01828_c0), EC 4.2.1.25
   L-Arabinonate => H2O + 2-Dehydro-3-deoxy-L-pentonate  (cytosol)
   Genes: QQQ98447_1 or QQQ99275_1 or QQQ99529_1 or QQR02778_1

D-arabinose degradation III
1. 2,5-dioxopentanoate:NADP+ 5-oxidoreductase (rxn00196_c0), EC 1.2.1.3, 1.1.1.70
   H2O + NADP + 2,5-Dioxopentanoate <=> 2 H+ + 2-Oxoglutarate + NADPH  (cytosol)
   Genes: QQR03842_1
2. D-Arabinonate hydro-lyase (rxn02172_c0), EC 4.2.1.5
   D-Arabinonate => H2O + 2-Dehydro-3-deoxy-D-xylonate  (cytosol)
   Genes: QQQ99970_1 or QQR00655_1

D-galacturonate degradation II
1. 2,5-dioxopentanoate:NADP+ 5-oxidoreductase (rxn00196_c0), EC 1.2.1.3, 1.1.1.70
   H2O + NADP + 2,5-Dioxopentanoate <=> 2 H+ + 2-Oxoglutarate + NADPH  (cytosol)
   Genes: QQR03842_1

D-galactarate degradation II
1. 2,5-dioxopentanoate:NADP+ 5-oxidoreductase (rxn00196_c0), EC 1.2.1.3, 1.1.1.70
   H2O + NADP + 2,5-Dioxopentanoate <=> 2 H+ + 2-Oxoglutarate + NADPH  (cytosol)
   Genes: QQR03842_1
2. galactarate hydro-lyase (5-dehydro-4-deoxy-D-glucarate-forming) (rxn03887_c0), EC 4.2.1.42
   D-Mucic acid => H2O + 5-Dehydro-4-deoxy-D-glucarate  (cytosol)
   Genes: QQQ99970_1 or QQR00655_1

D-glucuronate degradation II
1. 2,5-dioxopentanoate:NADP+ 5-oxidoreductase (rxn00196_c0), EC 1.2.1.3, 1.1.1.70
   H2O + NADP + 2,5-Dioxopentanoate <=> 2 H+ + 2-Oxoglutarate + NADPH  (cytosol)
   Genes: QQR03842_1

D-xylose degradation III
1. 2,5-dioxopentanoate:NADP+ 5-oxidoreductase (rxn00196_c0), EC 1.2.1.3, 1.1.1.70
   H2O + NADP + 2,5-Dioxopentanoate <=> 2 H+ + 2-Oxoglutarate + NADPH  (cytosol)
   Genes: QQR03842_1
2. D-Xylonate hydro-lyase (rxn01753_c0), EC 4.2.1.82
   D-Xylonate => H2O + 2-Dehydro-3-deoxy-D-xylonate  (cytosol)
   Genes: QQQ98447_1 or QQR02778_1

L-lyxonate degradation
1. 2,5-dioxopentanoate:NADP+ 5-oxidoreductase (rxn00196_c0), EC 1.2.1.3, 1.1.1.70
   H2O + NADP + 2,5-Dioxopentanoate <=> 2 H+ + 2-Oxoglutarate + NADPH  (cytosol)
   Genes: QQR03842_1

D-xylose degradation V
1. 2,5-dioxopentanoate:NADP+ 5-oxidoreductase (rxn00196_c0), EC 1.2.1.3, 1.1.1.70
   H2O + NADP + 2,5-Dioxopentanoate <=> 2 H+ + 2-Oxoglutarate + NADPH  (cytosol)
   Genes: QQR03842_1
2. D-Xylonate hydro-lyase (rxn01753_c0), EC 4.2.1.82
   D-Xylonate => H2O + 2-Dehydro-3-deoxy-D-xylonate  (cytosol)
   Genes: QQQ98447_1 or QQR02778_1

oxalate degradation IV
1. oxalate:oxygen oxidoreductase (rxn00204_c0), EC 1.2.3.4
   2 H+ + O2 + Oxalate => 2 CO2 + H2O2  (cytosol)
   Genes: QQR00721_1

UDP-alpha-D-glucuronate biosynthesis (from UDP-glucose)
1. UDP-glucose:NAD+ 6-oxidoreductase (rxn00211_c0), EC 1.1.1.22
   H2O + 2 NAD + UDP-glucose <=> 3 H+ + 2 NADH + UDPglucuronate  (cytosol)
   Genes: QQR01340_1

teichuronic acid biosynthesis (B. subtilis 168)
1. UDP-glucose:NAD+ 6-oxidoreductase (rxn00211_c0), EC 1.1.1.22
   H2O + 2 NAD + UDP-glucose <=> 3 H+ + 2 NADH + UDPglucuronate  (cytosol)
   Genes: QQR01340_1
2. UDP-N-acetyl-D-glucosamine 4-epimerase (rxn00295_c0), EC 5.1.3.7
   UDP-N-acetylglucosamine <=> UDP-N-acetyl-D-galactosamine  (cytosol)
   Genes: QQR00407_1

glycine degradation (Stickland reaction)
1. ATP:acetate phosphotransferase (rxn00225_c0), EC 2.7.2.1
   ATP + Acetate <=> ADP + Acetylphosphate  (cytosol)
   Genes: QQR00550_1
2. acetyl-phosphate ammonia:thioredoxin disulfide oxidoreductase(glycine-forming) (rxn11676_c0), EC 1.21.4.2
   Phosphate + H+ + Glycine + trdrd => H2O + NH3 + Acetylphosphate + trdox  (cytosol)
   Genes: (QQQ98145_1 or QQQ98453_1 or QQQ99458_1 or QQR03262_1) and QQQ98148_1 and QQQ98149_1

glycine biosynthesis III
1. L-Alanine:glyoxylate aminotransferase (rxn00272_c0), EC 2.6.1.44
   Glyoxalate + L-Alanine => Pyruvate + Glycine  (cytosol)
   Genes: QQQ99306_1

L-alanine degradation I
1. alanine racemase (rxn00283_c0), EC 5.1.1.10, 5.1.1.1
   L-Alanine <=> D-Alanine  (cytosol)
   Genes: QQR00948_1 or QQR03964_1

ansatrienin biosynthesis
1. alanine racemase (rxn00283_c0), EC 5.1.1.10, 5.1.1.1
   L-Alanine <=> D-Alanine  (cytosol)
   Genes: QQR00948_1 or QQR03964_1

PWY-8072
1. alanine racemase (rxn00283_c0), EC 5.1.1.10, 5.1.1.1
   L-Alanine <=> D-Alanine  (cytosol)
   Genes: QQR00948_1 or QQR03964_1

UDP-N-acetyl-D-galactosamine biosynthesis I
1. UDP-N-acetyl-D-glucosamine 4-epimerase (rxn00295_c0), EC 5.1.3.7
   UDP-N-acetylglucosamine <=> UDP-N-acetyl-D-galactosamine  (cytosol)
   Genes: QQR00407_1

6-hydroxymethyl-dihydropterin diphosphate biosynthesis III (Chlamydia)
1. GTP 7,8-8,9-dihydrolase (diphosphate-forming) (rxn00300_c0), EC 3.5.4.25
   3 H2O + GTP => PPi + 3 H+ + Formate + 2,5-Diamino-6-(5'-phosphoribosylamino)-4-pyrimidineone  (cytosol)
   Genes: QQR02306_1

ectoine biosynthesis
1. ATP:L-aspartate 4-phosphotransferase (rxn00337_c0), EC 2.7.2.4
   ATP + L-Aspartate <=> ADP + 4-Phospho-L-aspartate  (cytosol)
   Genes: QQQ98838_1
2. L-Aspartate-4-semialdehyde:NADP+ oxidoreductase (phosphorylating) (rxn01643_c0), EC 1.2.1.11
   Phosphate + NADP + L-Aspartate4-semialdehyde <=> H+ + NADPH + 4-Phospho-L-aspartate  (cytosol)
   Genes: QQR00516_1

3-dehydroquinate biosynthesis II (archaea)
1. ATP:L-aspartate 4-phosphotransferase (rxn00337_c0), EC 2.7.2.4
   ATP + L-Aspartate <=> ADP + 4-Phospho-L-aspartate  (cytosol)
   Genes: QQQ98838_1
2. L-Aspartate-4-semialdehyde:NADP+ oxidoreductase (phosphorylating) (rxn01643_c0), EC 1.2.1.11
   Phosphate + NADP + L-Aspartate4-semialdehyde <=> H+ + NADPH + 4-Phospho-L-aspartate  (cytosol)
   Genes: QQR00516_1

spermidine biosynthesis II
1. ATP:L-aspartate 4-phosphotransferase (rxn00337_c0), EC 2.7.2.4
   ATP + L-Aspartate <=> ADP + 4-Phospho-L-aspartate  (cytosol)
   Genes: QQQ98838_1
2. L-Aspartate-4-semialdehyde:NADP+ oxidoreductase (phosphorylating) (rxn01643_c0), EC 1.2.1.11
   Phosphate + NADP + L-Aspartate4-semialdehyde <=> H+ + NADPH + 4-Phospho-L-aspartate  (cytosol)
   Genes: QQR00516_1

norspermidine biosynthesis
1. ATP:L-aspartate 4-phosphotransferase (rxn00337_c0), EC 2.7.2.4
   ATP + L-Aspartate <=> ADP + 4-Phospho-L-aspartate  (cytosol)
   Genes: QQQ98838_1
2. L-Aspartate-4-semialdehyde:NADP+ oxidoreductase (phosphorylating) (rxn01643_c0), EC 1.2.1.11
   Phosphate + NADP + L-Aspartate4-semialdehyde <=> H+ + NADPH + 4-Phospho-L-aspartate  (cytosol)
   Genes: QQR00516_1

grixazone biosynthesis
1. ATP:L-aspartate 4-phosphotransferase (rxn00337_c0), EC 2.7.2.4
   ATP + L-Aspartate <=> ADP + 4-Phospho-L-aspartate  (cytosol)
   Genes: QQQ98838_1
2. L-Aspartate-4-semialdehyde:NADP+ oxidoreductase (phosphorylating) (rxn01643_c0), EC 1.2.1.11
   Phosphate + NADP + L-Aspartate4-semialdehyde <=> H+ + NADPH + 4-Phospho-L-aspartate  (cytosol)
   Genes: QQR00516_1

L-methionine biosynthesis IV
1. ATP:L-aspartate 4-phosphotransferase (rxn00337_c0), EC 2.7.2.4
   ATP + L-Aspartate <=> ADP + 4-Phospho-L-aspartate  (cytosol)
   Genes: QQQ98838_1
2. L-Aspartate-4-semialdehyde:NADP+ oxidoreductase (phosphorylating) (rxn01643_c0), EC 1.2.1.11
   Phosphate + NADP + L-Aspartate4-semialdehyde <=> H+ + NADPH + 4-Phospho-L-aspartate  (cytosol)
   Genes: QQR00516_1

cremeomycin biosynthesis
1. ATP:L-aspartate 4-phosphotransferase (rxn00337_c0), EC 2.7.2.4
   ATP + L-Aspartate <=> ADP + 4-Phospho-L-aspartate  (cytosol)
   Genes: QQQ98838_1
2. L-Aspartate-4-semialdehyde:NADP+ oxidoreductase (phosphorylating) (rxn01643_c0), EC 1.2.1.11
   Phosphate + NADP + L-Aspartate4-semialdehyde <=> H+ + NADPH + 4-Phospho-L-aspartate  (cytosol)
   Genes: QQR00516_1

PWY-6559-2
1. ATP:L-aspartate 4-phosphotransferase (rxn00337_c0), EC 2.7.2.4
   ATP + L-Aspartate <=> ADP + 4-Phospho-L-aspartate  (cytosol)
   Genes: QQQ98838_1
2. L-Aspartate-4-semialdehyde:NADP+ oxidoreductase (phosphorylating) (rxn01643_c0), EC 1.2.1.11
   Phosphate + NADP + L-Aspartate4-semialdehyde <=> H+ + NADPH + 4-Phospho-L-aspartate  (cytosol)
   Genes: QQR00516_1

L-asparagine biosynthesis I
1. L-Aspartate:ammonia ligase (AMP-forming) (rxn00340_c0), EC 6.3.5.4
   ATP + NH3 + L-Aspartate => PPi + 2 H+ + AMP + L-Asparagine  (cytosol)
   Genes: QQQ99345_1 or QQR01098_1
2. L-aspartate:L-glutamine amido-ligase (AMP-forming) (rxn00416_c0), EC 6.3.5.4
   H2O + ATP + L-Glutamine + L-Aspartate => PPi + 2 H+ + L-Glutamate + AMP + L-Asparagine  (cytosol)
   Genes: QQR01098_1

L-asparagine biosynthesis II
1. L-Aspartate:ammonia ligase (AMP-forming) (rxn00340_c0), EC 6.3.5.4
   ATP + NH3 + L-Aspartate => PPi + 2 H+ + AMP + L-Asparagine  (cytosol)
   Genes: QQQ99345_1 or QQR01098_1

L-asparagine degradation I
1. L-Asparagine amidohydrolase (rxn00342_c0), EC 3.5.1.38, 3.5.1.1
   H2O + L-Asparagine => NH3 + L-Aspartate  (cytosol)
   Genes: QQQ99642_1

PWY-8402
1. L-Asparagine amidohydrolase (rxn00342_c0), EC 3.5.1.38, 3.5.1.1
   H2O + L-Asparagine => NH3 + L-Aspartate  (cytosol)
   Genes: QQQ99642_1

PWY-8419
1. L-Aspartate ammonia-lyase (rxn00347_c0), EC 4.3.1.1
   L-Aspartate => NH3 + Fumarate  (cytosol)
   Genes: QQR00748_1 or QQR00749_1

5,6-dimethylbenzimidazole biosynthesis I (aerobic)
1. ATP:riboflavin 5'-phosphotransferase (rxn00392_c0), EC 2.7.1.26
   Riboflavin + ATP => H+ + ADP + FMN  (cytosol)

roseoflavin biosynthesis
1. ATP:riboflavin 5'-phosphotransferase (rxn00392_c0), EC 2.7.1.26
   Riboflavin + ATP => H+ + ADP + FMN  (cytosol)

PWY4
1. L-Arginine iminohydrolase (rxn00395_c0), EC 3.5.3.6
   H2O + L-Arginine => NH3 + Citrulline  (cytosol)

arginine dependent acid resistance
1. L-arginine carboxy-lyase (agmatine-forming) (rxn00405_c0), EC 4.1.1.19
   H+ + L-Arginine => CO2 + Agmatine  (cytosol)
   Genes: QQQ98140_1

L-arginine degradation III (arginine decarboxylase/agmatinase pathway)
1. L-arginine carboxy-lyase (agmatine-forming) (rxn00405_c0), EC 4.1.1.19
   H+ + L-Arginine => CO2 + Agmatine  (cytosol)
   Genes: QQQ98140_1

putrescine biosynthesis I
1. L-arginine carboxy-lyase (agmatine-forming) (rxn00405_c0), EC 4.1.1.19
   H+ + L-Arginine => CO2 + Agmatine  (cytosol)
   Genes: QQQ98140_1

spermidine biosynthesis III
1. L-arginine carboxy-lyase (agmatine-forming) (rxn00405_c0), EC 4.1.1.19
   H+ + L-Arginine => CO2 + Agmatine  (cytosol)
   Genes: QQQ98140_1

D-cycloserine biosynthesis
1. acetyl-CoA:L-serine O-acetyltransferase (rxn00423_c0), EC 2.3.1.30
   Acetyl-CoA + L-Serine => CoA + O-Acetyl-L-serine  (cytosol)
   Genes: QQQ98611_1

N-3-oxalyl-L-2,3-diaminopropanoate biosynthesis
1. acetyl-CoA:L-serine O-acetyltransferase (rxn00423_c0), EC 2.3.1.30
   Acetyl-CoA + L-Serine => CoA + O-Acetyl-L-serine  (cytosol)
   Genes: QQQ98611_1
2. Oxalyl-CoA:L-2,3-diaminopropanoate N3-oxalyltransferase (rxn02940_c0), EC 2.3.1.58
   Oxalyl-CoA + L-2,3-Diaminopropionate => H+ + CoA + N3-Oxalyl-L-2,3-diaminopropanoate  (cytosol)
   Genes: QQR04045_1

betanidin degradation
1. methanol:hydrogen-peroxide oxidoreductase (rxn00427_c0), EC 1.11.1.6, 1.11.1.21
   H2O2 + Methanol => 2 H2O + Formaldehyde  (cytosol)
   Genes: QQQ98788_1 or QQR02522_1 or QQR03022_1